Organism: Brassica oleracea
Source: MapMan bin assignment (PLAZA 5.0)

Genes assigned to this bin (5):
BolC1t01062H, BolC3t19790H, BolC5t31461H, BolC7t42193H, BolC9t53962H

MapMan bin: Phytohormone action > signalling peptides > NCRP (non-cysteine-rich-peptide) category > IDL-peptide activity > IDA/IDL-peptide receptor (HAESA)
Identifier: 11.10.1.5.2
Parent bin: Phytohormone action > signalling peptides > NCRP (non-cysteine-rich-peptide) category > IDL-peptide activity
